Organism: Madurella mycetomatis. Proteins placed by automatic annotation (unreviewed entries).

Member: enoyl-CoA hydratase 2 (EC 4.2.1.119); (3R)-hydroxyacyl-CoA dehydrogenase (EC 1.1.1.n12). Genes: MMYC01_203562 (A0A175W9U5)
  a (3R)-3-hydroxyacyl-CoA = a (2E)-enoyl-CoA + H2O [RHEA:26526]
  a (3R)-3-hydroxyacyl-CoA + NAD(+) = a 3-oxoacyl-CoA + NADH + H(+) [RHEA:32711]
Other members. Genes: MMYC01_209349 (A0A175VSI1)

Pathway: fatty acid beta-oxidation (lipid metabolism) in Madurella mycetomatis.
